Pathway: Biosynthesis of various plant secondary metabolites - Rhododendron vialii
KEGG pathway rvl00999
Organism: Rhododendron vialii (Eukaryotes > Plants > Eudicots > Heath family)
Genes are placed on KEGG's reference pathway by orthology. The organism may not use every step.
Class: Metabolism > Biosynthesis of other secondary metabolites

Mugineic acid biosynthesis, methionine => 3-epihydroxymugineic acid (module M00953, partly present)
1) L-Methionine => S-Adenosyl-L-methionine. Orthophosphate + Diphosphate + S-Adenosyl-L-methionine <=> ATP + L-Methionine + H2O (R00177, EC 2.5.1.6). Catalysed by S-adenosylmethionine synthetase: 131308688, 131314899, 131320991, 131325475, 131327296.
2) S-Adenosyl-L-methionine => Nicotianamine. 3 S-Adenosyl-L-methionine <=> 3 5'-Methylthioadenosine + Nicotianamine (R00075, EC 2.5.1.43). Catalysed by nicotianamine synthase: 131307468.
3) Nicotianamine => 3''-Deamino-3''-oxonicotianamine. Reaction R07277. No gene is listed for this step.
4) 3''-Deamino-3''-oxonicotianamine => 2'-Deoxymugineic acid. 2'-Deoxymugineic acid + NAD+ <=> 3''-Deamino-3''-oxonicotianamine + NADH + H+ (R07141, EC 1.1.1.285). Catalysed by 3''-deamino-3''-oxonicotianamine reductase: 131301744, 131301745, 131301746, 131310323, 131325986, 131336287. Alternatively: 2'-Deoxymugineic acid + NADP+ <=> 3''-Deamino-3''-oxonicotianamine + NADPH + H+ (R07142, EC 1.1.1.285). Catalysed by 3''-deamino-3''-oxonicotianamine reductase: 131301744, 131301745, 131301746, 131310323, 131325986, 131336287.
5) 2'-Deoxymugineic acid => Mugineic acid. Reaction R07185. No gene is listed for this step.
6) Mugineic acid => 3-Epihydroxymugineic acid. Reaction R07186. No gene is listed for this step.
7) From the product of step 4: 2'-Deoxymugineic acid => 3-Epihydroxy-2'-deoxymugineic acid. Reaction R07187. No gene is listed for this step.
8) 3-Epihydroxy-2'-deoxymugineic acid => 3-Epihydroxymugineic acid. Reaction R12826. No gene is listed for this step.

Further reactions
  (S)-2,3-Epoxysqualene <=> beta-Amyrin (R06469, EC 5.4.99.39). Catalysed by beta-amyrin synthase: 131322416, 131325952.
  beta-Amyrin => Oleanolic acid. beta-Amyrin + 3 Oxygen + 3 [Reduced NADPH---hemoprotein reductase] <=> Oleanolic acid + 3 [Oxidized NADPH---hemoprotein reductase] + 4 H2O (R10924, EC 1.14.14.126). Catalysed by beta-amyrin 28-monooxygenase: 131298564, 131298796, 131302277, 131302278, 131302279, 131302280, 131302318, 131305857, 131305873, 131305889, 131306031, 131307443, 131308588, 131308613, 131313007, 131313008, 131316863, 131316864, 131317787, 131321743, 131322131, 131323755, 131323783, 131324880, 131328468, 131332743, 131335125, 131335406, 131336305, 131336444, 131336676.
  (+)-Pinoresinol => Lariciresinol. Lariciresinol + NADP+ <=> (+)-Pinoresinol + NADPH + H+ (R10225, EC 1.23.1.1). Catalysed by pinoresinol/lariciresinol reductase: 131333837.
  Lariciresinol => Secoisolariciresinol. Secoisolariciresinol + NADP+ <=> Lariciresinol + NADPH + H+ (R10226, EC 1.23.1.2). Catalysed by pinoresinol/lariciresinol reductase: 131333837.
  (-)-Pinoresinol => (-)-Lariciresinol. (-)-Lariciresinol + NADP+ <=> (-)-Pinoresinol + NADPH + H+ (R10227, EC 1.23.1.3). Catalysed by pinoresinol/lariciresinol reductase: 131333837.
  (-)-Lariciresinol => (+)-Secoisolariciresinol. (+)-Secoisolariciresinol + NADP+ <=> (-)-Lariciresinol + NADPH + H+ (R10228, EC 1.23.1.4). Catalysed by pinoresinol/lariciresinol reductase: 131333837.
  cis-beta-D-Glucosyl-2-hydroxycinnamate => cis-2-Hydroxycinnamate. cis-beta-D-Glucosyl-2-hydroxycinnamate + H2O <=> cis-2-Hydroxycinnamate + D-Glucose (R04998, EC 3.2.1.21). Catalysed by beta-glucosidase: 131311426, 131311427, 131314498, 131314648, 131314649, 131315001, 131315073, 131315294, 131315296, 131315297, 131315299, 131315300, 131321595, 131325819, 131334267, 131334269, 131334270, 131334274, 131335956; beta-glucosidase: 131301952, 131306884, 131312462, 131312476, 131314347, 131314348, 131317031, 131317048, 131318508, 131318509, 131318510, 131323684; beta-glucosidase: 131311017, 131329245, 131329247, 131329248, 131336319.
  Feruloyl-CoA => 6-Hydroxyferuloyl-CoA. Feruloyl-CoA + 2-Oxoglutarate + Oxygen <=> 6-Hydroxyferuloyl-CoA + Succinate + CO2 (R11549, EC 1.14.11.61). Catalysed by feruloyl-CoA 6-hydroxylase: 131315337.
  Scopoletin => Scopolin. UDP-glucose + Scopoletin <=> UDP + Scopolin (R03594, EC 2.4.1.128). Catalysed by scopoletin glucosyltransferase: 131307664, 131308079, 131308341, 131308443, 131308538, 131308539, 131308543, 131308547.
  Scopoletin => Fraxetin. Scopoletin + 2-Oxoglutarate + Oxygen <=> Fraxetin + Succinate + CO2 (R12222, EC 1.14.11.60). Catalysed by scopoletin 8-hydroxylase: 131321855.
  Fraxetin => Sideretin. Fraxetin + [Reduced NADPH---hemoprotein reductase] + Oxygen <=> Sideretin + [Oxidized NADPH---hemoprotein reductase] + H2O (R12223, EC 1.14.14.164). Catalysed by fraxetin 5-hydroxylase: 131319191, 131319630.
  3-Dehydroshikimate => 3,5-Dehydroshikimate. 3-Dehydroshikimate + NADP+ <=> 3,5-Dehydroshikimate + NADPH + H+ (R12885, EC 1.1.1.25). Catalysed by 3-dehydroquinate dehydratase / shikimate dehydrogenase: 131315147, 131316836, 131332297, 131334866, 131334867.
  Gallate => 1-O-Galloyl-beta-D-glucose. UDP-glucose + Gallate <=> UDP + 1-O-Galloyl-beta-D-glucose (R03297, EC 2.4.1.136). Catalysed by gallate 1-beta-glucosyltransferase: 131307208.

Compounds on the reference map, across all species
S-Adenosyl-L-methionine; Acetyl-CoA; Oxaloacetate; L-Aspartate; L-Methionine; Phosphoenolpyruvate; L-Tryptophan; L-Phenylalanine; L-Tyrosine; Malonyl-CoA; Anthranilate; Agmatine; p-Coumaroyl-CoA; Chorismate; Prephenate; Caffeoyl-CoA; Geranylgeranyl diphosphate; Feruloyl-CoA; trans-Cinnamate; trans,trans-Farnesyl diphosphate; Indole; Shikimate; Coniferyl alcohol; Squalene; Bergaptol; Xanthotoxol; (S)-2,3-Epoxysqualene; 1-O-Galloyl-beta-D-glucose; 3-(2-Hydroxyphenyl)propanoate; Gallate; Scopolin; Bergapten; Scopoletin; trans-2-Hydroxycinnamate; Xanthotoxin; Isopimpinellin; Dihydrocoumarin; 3-Dehydroshikimate; 5-Hydroxyxanthotoxin; Indoleglycerol phosphate; p-Coumaroylagmatine; Pentagalloylglucose; DIMBOA-glucoside; trans-beta-D-Glucosyl-2-hydroxycinnamate; Nicotianamine; (+)-Pinoresinol; cis-2-Hydroxycinnamate; cis-beta-D-Glucosyl-2-hydroxycinnamate; Coumarin; Zeaxanthin; Dronabinol; Cannabidiol; Gramine; Hordatine A; Hordatine B; Crocetin; Crocin; beta-Amyrin; Echinocystic acid; Ginsenoside Rg1; Quillaic acid; Angelicin; Esculetin; Fraxetin; Marmesin; Psoralen; Scoparone; Umbelliferone; Deoxypodophyllotoxin; Dihydroanhydropodorhizol; Lariciresinol; Matairesinol; Cannabidiolic acid; Podophyllotoxin; 3-Hydroxyindolin-2-one; Indolin-2-one; 2'-Deoxymugineic acid; 3''-Deamino-3''-oxonicotianamine; Mugineic acid; 3-Epihydroxymugineic acid; 3-Epihydroxy-2'-deoxymugineic acid; HBOA; DIBOA; DIBOA-glucoside; Picrocrocin; Safranal; Oleanolic acid; trans-Crocetin (beta-D-glucosyl) (beta-D-gentibiosyl) ester; TRIBOA-glucoside; Isoscopoletin; Osthenol; Demethylsuberosin; Secoisolariciresinol; Feruloylagmatine; (+)-Columbianetin; Crocetin dialdehyde; (3S)-3-Hydroxycyclocitral; Dammarenediol-II; beta-D-Glucosyl crocetin; Bis(beta-D-glucosyl) crocetin; beta-D-Gentiobiosyl crocetin; Cannabigerolate; 3,5,7-Trioxododecanoyl-CoA; 2,4-Dihydroxy-6-pentylbenzoate; (-)-Lariciresinol; (-)-Pinoresinol; (+)-Secoisolariciresinol; Ginsenoside Rb1; Protopanaxadiol; Protopanaxatriol; Ginsenoside Rd; Ginsenoside Rg3; Ginsenoside F2; Ginsenoside F1; beta-Citraurin; Bursehernin; (-)-5'-Demethylyatein; Pluviatolide; 6-Hydroxyferuloyl-CoA; 3-(Aminomethyl)indole; (1H-Indol-3-yl)-N-methylmethanamine; Delta9-Tetrahydrocannabinolate; Sideretin; 2,4-Dihydroxycinnamoyl-CoA; Ginsenoside C-K; (20S)-Ginsenoside Rh2; Ginsenoside Rh1; Bergamottin; Epoxybergamottin; 6',7'-Dihydroxybergamottin; 3,5-Dehydroshikimate; 5,8-Dihydroxypsoralen; 8-Hydroxybergapten; 6,7,8-Trihydroxycoumarin; Quillaic acid 3-O-beta-D-glucuronide; Quillaic acid 3-O-beta-D-galactosyl-1,2-beta-D-glucuronide; Quillaic acid 3-O-beta-D-xylosyl-1,3-(beta-D-galactosyl-1,2)-beta-D-glucuronide; Quillaic acid 3-O-alpha-L-rhamnosyl-1,3-(beta-D-galactosyl-1,2)-beta-D-glucuronide; Quillaic acid 3-O-beta-D-xylosyl-1,3-(beta-D-galactosyl-1,2)-beta-D-glucuronide-28-O-beta-D-fucoside; Quillaic acid 3-O-alpha-L-rhamnosyl-1,3-(beta-D-galactosyl-1,2)-beta-D-glucuronide-28-O-beta-D-fucoside; Quillaic acid 3-O-beta-D-xylosyl-1,3-(beta-D-galactosyl-1,2)-beta-D-glucuronide-28-O-alpha-L-rhamnosyl-1,2-beta-D-fucoside; Quillaic acid 3-O-alpha-L-rhamnosyl-1,3-(beta-D-galactosyl-1,2)-beta-D-glucuronide-28-O-alpha-L-rhamnosyl-1,2-beta-D-fucoside; Quillaic acid 3-O-beta-D-xylosyl-1,3-(beta-D-galactosyl-1,2)-beta-D-glucuronide-28-O-beta-D-xylosyl-1,4-alpha-L-rhamnosyl-1,2-beta-D-fucoside; Quillaic acid 3-O-alpha-L-rhamnosyl-1,3-(beta-D-galactosyl-1,2)-beta-D-glucuronide-28-O-beta-D-xylosyl-1,4-alpha-L-rhamnosyl-1,2-beta-D-fucoside; Quillaic acid 3-O-beta-D-xylosyl-1,3-(beta-D-galactosyl-1,2)-beta-D-glucuronide-28-O-beta-D-xylosyl-1,3-beta-D-xylosyl-1,4-alpha-L-rhamnosyl-1,2-beta-D-fucoside; Quillaic acid 3-O-alpha-L-rhamnosyl-1,3-(beta-D-galactosyl-1,2)-beta-D-glucuronide-28-O-beta-D-xylosyl-1,3-beta-D-xylosyl-1,4-alpha-L-rhamnosyl-1,2-beta-D-fucoside; Quillaic acid 3-O-beta-D-xylosyl-1,3-(beta-D-galactosyl-1,2)-beta-D-glucuronide-28-O-beta-D-apiosyl-1,3-beta-D-xylosyl-1,4-alpha-L-rhamnosyl-1,2-beta-D-fucoside; Quillaic acid 3-O-alpha-L-rhamnosyl-1,3-(beta-D-galactosyl-1,2)-beta-D-glucuronide-28-O-beta-D-apiosyl-1,3-beta-D-xylosyl-1,4-alpha-L-rhamnosyl-1,2-beta-D-fucoside; Quillaic acid 3-O-beta-D-xylosyl-1,3-(beta-D-galactosyl-1,2)-beta-D-glucuronide 28-O-beta-D-apiosyl-1,3-beta-D-xylosyl-1,4-(beta-D-glucosyl-1,3)-alpha-L-rhamnosyl-1,2-(alpha-L-rhamnosyl-1,3)-4-O-acetyl-beta-D-fucoside

Related pathways
  Glycolysis / Gluconeogenesis; Citrate cycle (TCA cycle); Cysteine and methionine metabolism; Phenylalanine, tyrosine and tryptophan biosynthesis; Terpenoid backbone biosynthesis; Phenylpropanoid biosynthesis
